Pathway: Nicotinate and nicotinamide metabolism - Nonomuraea gerenzanensis
KEGG pathway ngn00760
Organism: Nonomuraea gerenzanensis (Prokaryotes > Bacteria > Actinomycetota > Nonomuraea)
Genes are placed on KEGG's reference pathway by orthology. The organism may not use every step.
Only part of this genome's gene assignments is listed here.
Class: Metabolism > Metabolism of cofactors and vitamins

[Reactions]
- Iminoaspartate => Quinolinate. Quinolinate + 2 H2O + Orthophosphate <=> Iminoaspartate + Glycerone phosphate (R04292, EC 2.5.1.72). Catalysed by quinolinate synthase: nadA (LCN96_17525).
- Nicotinate D-ribonucleotide <=> Deamino-NAD+. ATP + Nicotinate D-ribonucleotide <=> Diphosphate + Deamino-NAD+ (R03005, EC 2.7.7.18). Catalysed by nicotinate-nucleotide adenylyltransferase: nadD (LCN96_43535).
- Nicotinate D-ribonucleotide => Nicotinate D-ribonucleoside. Nicotinate D-ribonucleotide + H2O <=> Nicotinate D-ribonucleoside + Orthophosphate (R03346, EC 3.1.3.5). Catalysed by 5'-nucleotidase: LCN96_19930.
- Nicotinate D-ribonucleoside <=> Nicotinate. Nicotinate D-ribonucleoside + Orthophosphate <=> Nicotinate + alpha-D-Ribose 1-phosphate + H+ (R02295, EC 2.4.2.1). Catalysed by purine-nucleoside phosphorylase: LCN96_05715.
- Deamino-NAD+ => Nicotinate D-ribonucleotide. Deamino-NAD+ + H2O <=> AMP + Nicotinate D-ribonucleotide (R03004, EC 3.6.1.22). Catalysed by NAD+ diphosphatase: nudC (LCN96_49135).
- NAD+ => Nicotinamide D-ribonucleotide. NAD+ + H2O <=> AMP + Nicotinamide D-ribonucleotide (R00103, EC 3.6.1.22). Catalysed by NAD+ diphosphatase: nudC.
- Nicotinamide D-ribonucleotide <=> NAD+. ATP + Nicotinamide D-ribonucleotide <=> Diphosphate + NAD+ (R00137, EC 2.7.7.18). Catalysed by nicotinate-nucleotide adenylyltransferase: nadD.
- NAD+ <=> NADP+. NADPH + NAD+ <=> NADP+ + NADH (R00112, EC 1.6.1.1). Catalysed by NAD(P) transhydrogenase: sthA (LCN96_42685).
- Nicotinamide D-ribonucleotide => Nicotinamide-beta-riboside. Nicotinamide D-ribonucleotide + H2O <=> Nicotinamide-beta-riboside + Orthophosphate (R02323, EC 3.1.3.5). Catalysed by 5'-nucleotidase: LCN96_19930.
- Nicotinamide-beta-riboside <=> Nicotinamide. Nicotinamide-beta-riboside + Orthophosphate <=> Nicotinamide + alpha-D-Ribose 1-phosphate (R02294, EC 2.4.2.1). Catalysed by purine-nucleoside phosphorylase: LCN96_05715.
